# RNA processing > messenger ribonucleoparticle (mRNP) export > TREX/THO mRNP trafficking complex > THO subcomplex

Organism: Medicago truncatula
Source: MapMan bin assignment (PLAZA 5.0)

RNA processing > messenger ribonucleoparticle (mRNP) export > TREX/THO mRNP trafficking complex > THO subcomplex > component THOC2/Tho2 (2):
Medtr7g117220, Medtr8g106090

RNA processing > messenger ribonucleoparticle (mRNP) export > TREX/THO mRNP trafficking complex > THO subcomplex > component THOC3/Tex1 (1):
- Medtr3g061450

RNA processing > messenger ribonucleoparticle (mRNP) export > TREX/THO mRNP trafficking complex > THO subcomplex > component THOC5 (1):
- Medtr3g101790

RNA processing > messenger ribonucleoparticle (mRNP) export > TREX/THO mRNP trafficking complex > THO subcomplex > component THOC6 (1):
Medtr4g125950

RNA processing > messenger ribonucleoparticle (mRNP) export > TREX/THO mRNP trafficking complex > THO subcomplex > component THOC7 (1):
Medtr2g015520

Identifier: 16.10.1.1
Parent bin: RNA processing > messenger ribonucleoparticle (mRNP) export > TREX/THO mRNP trafficking complex
Child terms with annotated genes: RNA processing > messenger ribonucleoparticle (mRNP) export > TREX/THO mRNP trafficking complex > THO subcomplex > component THOC2/Tho2 (2); RNA processing > messenger ribonucleoparticle (mRNP) export > TREX/THO mRNP trafficking complex > THO subcomplex > component THOC3/Tex1 (1); RNA processing > messenger ribonucleoparticle (mRNP) export > TREX/THO mRNP trafficking complex > THO subcomplex > component THOC5 (1); RNA processing > messenger ribonucleoparticle (mRNP) export > TREX/THO mRNP trafficking complex > THO subcomplex > component THOC6 (1); RNA processing > messenger ribonucleoparticle (mRNP) export > TREX/THO mRNP trafficking complex > THO subcomplex > component THOC7 (1)
